# RNA biosynthesis > organelle machinery > RNA polymerase activities > plastid-encoded RNA polymerase (PEP) complex > essential co-factor components > component PAP10/TrxZ

Organism: Ananas comosus
Source: MapMan bin assignment (PLAZA 5.0)

Genes assigned to this bin (1):
- LOC109706919 (thioredoxin-like protein CITRX, chloroplastic)

Identifier: 15.6.1.2.2.10
Parent bin: RNA biosynthesis > organelle machinery > RNA polymerase activities > plastid-encoded RNA polymerase (PEP) complex > essential co-factor components
